Carbohydrate metabolism > starch metabolism > biosynthesis
Sequoiadendron giganteum, MapMan bin assignment (PLAZA 5.0)

Identifier: 3.2.2
Parent bin: Carbohydrate metabolism > starch metabolism
Child terms with annotated genes: Carbohydrate metabolism > starch metabolism > biosynthesis > plastidial phosphoglucose isomerase (1); Carbohydrate metabolism > starch metabolism > biosynthesis > plastidial phosphoglucomutase (1); Carbohydrate metabolism > starch metabolism > biosynthesis > ADP-glucose pyrophosphorylase (3); Carbohydrate metabolism > starch metabolism > biosynthesis > starch synthase activities (6); Carbohydrate metabolism > starch metabolism > biosynthesis > starch branching enzyme (4)

Carbohydrate metabolism > starch metabolism > biosynthesis > plastidial phosphoglucose isomerase (1):
SEGI_39500

Carbohydrate metabolism > starch metabolism > biosynthesis > plastidial phosphoglucomutase (1):
SEGI_07304

Carbohydrate metabolism > starch metabolism > biosynthesis > ADP-glucose pyrophosphorylase (3):
SEGI_14532 SEGI_19546 SEGI_04411

Carbohydrate metabolism > starch metabolism > biosynthesis > starch synthase activities (6):
SEGI_39726, SEGI_17123, SEGI_13884, SEGI_05664, SEGI_21070, SEGI_10180

Carbohydrate metabolism > starch metabolism > biosynthesis > starch branching enzyme (4):
SEGI_11034 SEGI_16586 SEGI_17045 SEGI_35501
